A KEGG organism pathway
Organism: Colwellia psychrerythraea (Prokaryotes > Bacteria > other Gammaproteobacteria > Colwellia)
The steps and any description are KEGG's general ones. This genome's genes are matched to them by orthology.

Genes:
  CPS_0780: exonuclease [K02342; EC 2.7.7.7]
  dnaQ (CPS_2255): DNA polymerase III, epsilon subunit [K02342; EC 2.7.7.7]
  CPS_4955: exonuclase [K02342; EC 2.7.7.7]
  dnaE (CPS_1570): DNA polymerase III, alpha subunit [K02337; EC 2.7.7.7]
  dnaX (CPS_3744): DNA polymerase III, gamma/tau subunit [K02343; EC 2.7.7.7]
  holB (CPS_2303): DNA polymerase III, delta prime subunit [K02341; EC 2.7.7.7]
  holA (CPS_1720): DNA polymerase III, delta subunit [K02340; EC 2.7.7.7]
  holC (CPS_0739): DNA polymerase III, chi subunit [K02339; EC 2.7.7.7]
  dnaN (CPS_0002): DNA polymerase III, beta subunit [K02338; EC 2.7.7.7]
  dnaB (CPS_4361): replicative DNA helicase [K02314; EC 5.6.2.3]
  dnaG (CPS_4335): DNA primase [K02316; EC 2.7.7.101]
  CPS_0137: single-strand binding protein family protein [K03111]
  ssb (CPS_0930): single-strand binding protein [K03111]
  rnhA (CPS_1701): ribonuclease HI [K03469; EC 3.1.26.4]
  rnhB (CPS_1569): ribonuclease HII [K03470; EC 3.1.26.4]
  polA (CPS_4978): DNA polymerase I [K02335; EC 2.7.7.7]
  ligA (CPS_3466): DNA ligase, NAD-dependent [K01972; EC 6.5.1.2]

The pathway described above: DNA replication - Colwellia psychrerythraea
KEGG pathway cps03030
Class: Genetic Information Processing > Replication and repair
